MapMan bin: Vesicle trafficking > post-Golgi trafficking > vesicle tethering > RAB5-RAB7-dependent pathway
Species: Panicum hallii
Database: MapMan bin assignment (PLAZA 5.0)
Identifier: 22.3.4.5
Parent bin: Vesicle trafficking > post-Golgi trafficking > vesicle tethering
Child terms with annotated genes: Vesicle trafficking > post-Golgi trafficking > vesicle tethering > RAB5-RAB7-dependent pathway > small GTPase (RAB5) (4); Vesicle trafficking > post-Golgi trafficking > vesicle tethering > RAB5-RAB7-dependent pathway > RAB5 nucleotide exchange factor (VPS9) (2); Vesicle trafficking > post-Golgi trafficking > vesicle tethering > RAB5-RAB7-dependent pathway > RAB5 canonical effector (EREX) (1); Vesicle trafficking > post-Golgi trafficking > vesicle tethering > RAB5-RAB7-dependent pathway > RAB5 plant-specific effector (PUF2) (1); Vesicle trafficking > post-Golgi trafficking > vesicle tethering > RAB5-RAB7-dependent pathway > MON1-CCZ1 RAB7 nucleotide exchange factor complex (3)

Vesicle trafficking > post-Golgi trafficking > vesicle tethering > RAB5-RAB7-dependent pathway > small GTPase (RAB5) (4):
- Pahal.3G507700
- Pahal.9G141900
- Pahal.9G237400
- Pahal.9G601900

Vesicle trafficking > post-Golgi trafficking > vesicle tethering > RAB5-RAB7-dependent pathway > RAB5 nucleotide exchange factor (VPS9) (2):
- Pahal.9G015600
- Pahal.9G523000

Vesicle trafficking > post-Golgi trafficking > vesicle tethering > RAB5-RAB7-dependent pathway > RAB5 canonical effector (EREX) (1):
- Pahal.4G071100

Vesicle trafficking > post-Golgi trafficking > vesicle tethering > RAB5-RAB7-dependent pathway > RAB5 plant-specific effector (PUF2) (1):
Pahal.2G127600

Vesicle trafficking > post-Golgi trafficking > vesicle tethering > RAB5-RAB7-dependent pathway > MON1-CCZ1 RAB7 nucleotide exchange factor complex (3):
Pahal.6G204100, Pahal.5G001000, Pahal.2G467600
